Regulon: LOC101498047 targets
Species: Cicer arietinum
Database: PlantRegMap
Product: light-inducible protein CPRF2-like
Method: promoter scan with the factor's binding motif, no further support

Genes with the motif in their promoter (813):
LOC101488244 LOC101488281 LOC101488401 LOC101488405 LOC101488410 LOC101488424 LOC101488470 LOC101488535 LOC101488582 LOC101488604 LOC101488675 LOC101488679 LOC101488687 LOC101488690 LOC101488703 LOC101488764 LOC101488786 LOC101488804 LOC101488811 LOC101488834 LOC101488863 LOC101488944 LOC101489033 LOC101489034 LOC101489036
LOC101489037 LOC101489080 LOC101489118 LOC101489138 LOC101489167 LOC101489252 LOC101489260 LOC101489265 LOC101489317 LOC101489421 LOC101489445 LOC101489488 LOC101489505 LOC101489510 LOC101489514 LOC101489596 LOC101489613 LOC101489646 LOC101489662 LOC101489709 LOC101489721 LOC101489739 LOC101489780 LOC101489838 LOC101489958
LOC101489968 LOC101489977 LOC101490019 LOC101490025 LOC101490073 LOC101490169 LOC101490240 LOC101490284 LOC101490324 LOC101490348 LOC101490365 LOC101490370 LOC101490383 LOC101490400 LOC101490402 LOC101490404 LOC101490493 LOC101490509 LOC101490540 LOC101490565 LOC101490612 LOC101490716 LOC101490723 LOC101490727 LOC101490787
LOC101490806 LOC101490808 LOC101490818 LOC101490827 LOC101490844 LOC101490859 LOC101490939 LOC101490960 LOC101490978 LOC101490979 LOC101490985 LOC101491010 LOC101491051 LOC101491083 LOC101491095 LOC101491127 LOC101491159 LOC101491170 LOC101491180 LOC101491229 LOC101491243 LOC101491304 LOC101491366 LOC101491420 LOC101491468
LOC101491482 LOC101491499 LOC101491521 LOC101491543 LOC101491584 LOC101491603 LOC101491617 LOC101491671 LOC101491736 LOC101491841 LOC101491912 LOC101491918 LOC101491926 LOC101491947 LOC101492024 LOC101492065 LOC101492069 LOC101492095 LOC101492137 LOC101492268 LOC101492278 LOC101492280 LOC101492303 LOC101492308 LOC101492416
LOC101492437 LOC101492477 LOC101492554 LOC101492605 LOC101492627 LOC101492633 LOC101492743 LOC101492768 LOC101492838 LOC101492847 LOC101492875 LOC101492884 LOC101492914 LOC101492917 LOC101492923 LOC101492941 LOC101492954 LOC101492997 LOC101493001 LOC101493048 LOC101493054 LOC101493086 LOC101493090 LOC101493209 LOC101493215
LOC101493237 LOC101493327 LOC101493340 LOC101493576 LOC101493633 LOC101493647 LOC101493649 LOC101493672 LOC101493680 LOC101493687 LOC101493696 LOC101493701 LOC101493707 LOC101493779 LOC101493782 LOC101493787 LOC101493825 LOC101493861 LOC101493945 LOC101493970 LOC101493978 LOC101493984 LOC101494053 LOC101494106 LOC101494199
LOC101494212 LOC101494220 LOC101494243 LOC101494248 LOC101494261 LOC101494311 LOC101494518 LOC101494565 LOC101494610 LOC101494618 LOC101494623 LOC101494666 LOC101494667 LOC101494726 LOC101494785 LOC101494841 LOC101494914 LOC101494918 LOC101494944 LOC101494962 LOC101494974 LOC101494995 LOC101495049 LOC101495107 LOC101495148
LOC101495178 LOC101495199 LOC101495222 LOC101495285 LOC101495321 LOC101495370 LOC101495393 LOC101495416 LOC101495451 LOC101495488 LOC101495503 LOC101495535 LOC101495566 LOC101495582 LOC101495636 LOC101495637 LOC101495645 LOC101495689 LOC101495753 LOC101495762 LOC101495807 LOC101495847 LOC101495858 LOC101495886 LOC101495911
LOC101495955 LOC101496013 LOC101496046 LOC101496085 LOC101496111 LOC101496186 LOC101496205 LOC101496288 LOC101496296 LOC101496326 LOC101496327 LOC101496355 LOC101496372 LOC101496379 LOC101496406 LOC101496475 LOC101496514 LOC101496519 LOC101496540 LOC101496565 LOC101496663 LOC101496673 LOC101496692 LOC101496724 LOC101496840
LOC101496853 LOC101496885 LOC101496910 LOC101496966 LOC101497013 LOC101497017 LOC101497050 LOC101497053 LOC101497090 LOC101497226 LOC101497300 LOC101497386 LOC101497399 LOC101497420 LOC101497426 LOC101497448 LOC101497495 LOC101497568 LOC101497642 LOC101497699 LOC101497715 LOC101497775 LOC101497849 LOC101497930 LOC101498077
LOC101498079 LOC101498100 LOC101498217 LOC101498277 LOC101498324 LOC101498359 LOC101498397 LOC101498415 LOC101498431 LOC101498481 LOC101498482 LOC101498513 LOC101498598 LOC101498675 LOC101498793 LOC101498794 LOC101498795 LOC101498818 LOC101498918 LOC101498961 LOC101498967 LOC101499095 LOC101499153 LOC101499254 LOC101499268
LOC101499320 LOC101499360 LOC101499363 LOC101499376 LOC101499458 LOC101499473 LOC101499485 LOC101499497 LOC101499500 LOC101499531 LOC101499568 LOC101499677 LOC101499765 LOC101499809 LOC101499815 LOC101499866 LOC101499876 LOC101499890 LOC101499899 LOC101499911 LOC101499948 LOC101499995 LOC101500045 LOC101500067 LOC101500082
LOC101500121 LOC101500130 LOC101500148 LOC101500149 LOC101500168 LOC101500176 LOC101500201 LOC101500292 LOC101500366 LOC101500368 LOC101500384 LOC101500441 LOC101500567 LOC101500577 LOC101500595 LOC101500686 LOC101500721 LOC101500868 LOC101500873 LOC101500881 LOC101500890 LOC101500937 LOC101500943 LOC101500969 LOC101501071
LOC101501156 LOC101501167 LOC101501192 LOC101501202 LOC101501214 LOC101501218 LOC101501282 LOC101501296 LOC101501349 LOC101501351 LOC101501369 LOC101501479 LOC101501503 LOC101501516 LOC101501549 LOC101501580 LOC101501634 LOC101501718 LOC101501737 LOC101501848 LOC101501851 LOC101501859 LOC101501918 LOC101501922 LOC101501931
LOC101501979 LOC101502006 LOC101502023 LOC101502214 LOC101502275 LOC101502279 LOC101502339 LOC101502474 LOC101502542 LOC101502572 LOC101502581 LOC101502595 LOC101502675 LOC101502689 LOC101502728 LOC101502775 LOC101502787 LOC101502808 LOC101502842 LOC101502881 LOC101503000 LOC101503053 LOC101503088 LOC101503134 LOC101503135
LOC101503140 LOC101503259 LOC101503281 LOC101503282 LOC101503333 LOC101503337 LOC101503340 LOC101503409 LOC101503422 LOC101503441 LOC101503442 LOC101503465 LOC101503488 LOC101503514 LOC101503564 LOC101503574 LOC101503609 LOC101503662 LOC101503705 LOC101503709 LOC101503775 LOC101503828 LOC101503849 LOC101503862 LOC101503887
LOC101503888 LOC101503939 LOC101503997 LOC101503998 LOC101504006 LOC101504036 LOC101504094 LOC101504202 LOC101504247 LOC101504293 LOC101504348 LOC101504350 LOC101504359 LOC101504362 LOC101504388 LOC101504416 LOC101504435 LOC101504452 LOC101504535 LOC101504560 LOC101504581 LOC101504589 LOC101504615 LOC101504617 LOC101504629
LOC101504636 LOC101504703 LOC101504710 LOC101504730 LOC101504731 LOC101504748 LOC101504803 LOC101504818 LOC101504844 LOC101504847 LOC101504927 LOC101504953 LOC101504954 LOC101504998 LOC101505017 LOC101505092 LOC101505095 LOC101505125 LOC101505145 LOC101505211 LOC101505221 LOC101505232 LOC101505352 LOC101505445 LOC101505472
LOC101505475 LOC101505485 LOC101505491 LOC101505503 LOC101505575 LOC101505629 LOC101505630 LOC101505681 LOC101505721 LOC101505765 LOC101505770 LOC101505790 LOC101505814 LOC101505832 LOC101505842 LOC101505890 LOC101505912 LOC101505965 LOC101506009 LOC101506056 LOC101506097 LOC101506125 LOC101506141 LOC101506177 LOC101506203
LOC101506253 LOC101506270 LOC101506271 LOC101506278 LOC101506285 LOC101506420 LOC101506428 LOC101506431 LOC101506437 LOC101506443 LOC101506525 LOC101506534 LOC101506543 LOC101506632 LOC101506657 LOC101506670 LOC101506695 LOC101506777 LOC101506856 LOC101506956 LOC101507011 LOC101507027 LOC101507056 LOC101507137 LOC101507154
LOC101507240 LOC101507256 LOC101507283 LOC101507314 LOC101507366 LOC101507391 LOC101507414 LOC101507496 LOC101507613 LOC101507618 LOC101507683 LOC101507718 LOC101507729 LOC101507732 LOC101507747 LOC101507796 LOC101507909 LOC101507951 LOC101507972 LOC101507984 LOC101508041 LOC101508082 LOC101508104 LOC101508143 LOC101508165
LOC101508175 LOC101508208 LOC101508235 LOC101508301 LOC101508308 LOC101508421 LOC101508467 LOC101508509 LOC101508584 LOC101508622 LOC101508629 LOC101508693 LOC101508741 LOC101508803 LOC101508806 LOC101508842 LOC101508845 LOC101508849 LOC101509088 LOC101509095 LOC101509159 LOC101509185 LOC101509198 LOC101509203 LOC101509281
LOC101509314 LOC101509328 LOC101509366 LOC101509406 LOC101509425 LOC101509441 LOC101509448 LOC101509454 LOC101509484 LOC101509522 LOC101509557 LOC101509608 LOC101509643 LOC101509672 LOC101509698 LOC101509718 LOC101509756 LOC101509862 LOC101509864 LOC101509945 LOC101509950 LOC101509952 LOC101510022 LOC101510093 LOC101510103
LOC101510128 LOC101510131 LOC101510132 LOC101510197 LOC101510234 LOC101510294 LOC101510309 LOC101510319 LOC101510419 LOC101510475 LOC101510478 LOC101510599 LOC101510640 LOC101510647 LOC101510657 LOC101510671 LOC101510704 LOC101510732 LOC101510867 LOC101510927 LOC101511015 LOC101511036 LOC101511052 LOC101511055 LOC101511082
LOC101511188 LOC101511194 LOC101511207 LOC101511243 LOC101511253 LOC101511268 LOC101511286 LOC101511299 LOC101511344 LOC101511363 LOC101511498 LOC101511517 LOC101511556 LOC101511612 LOC101511619 LOC101511673 LOC101511707 LOC101511741 LOC101511794 LOC101511797 LOC101511858 LOC101511869 LOC101511884 LOC101511895 LOC101511903
LOC101512008 LOC101512014 LOC101512052 LOC101512058 LOC101512064 LOC101512113 LOC101512181 LOC101512277 LOC101512295 LOC101512327 LOC101512376 LOC101512381 LOC101512388 LOC101512393 LOC101512422 LOC101512430 LOC101512487 LOC101512505 LOC101512538 LOC101512637 LOC101512748 LOC101512783 LOC101512809 LOC101512850 LOC101512860
LOC101512883 LOC101512886 LOC101512926 LOC101512951 LOC101513010 LOC101513086 LOC101513091 LOC101513173 LOC101513185 LOC101513434 LOC101513470 LOC101513487 LOC101513571 LOC101513627 LOC101513684 LOC101513710 LOC101513842 LOC101513843 LOC101514029 LOC101514106 LOC101514136 LOC101514158 LOC101514171 LOC101514183 LOC101514210
LOC101514214 LOC101514238 LOC101514288 LOC101514451 LOC101514505 LOC101514547 LOC101514562 LOC101514620 LOC101514634 LOC101514684 LOC101514706 LOC101514737 LOC101514768 LOC101514818 LOC101514827 LOC101514869 LOC101514883 LOC101514929 LOC101514993 LOC101515028 LOC101515030 LOC101515110 LOC101515113 LOC101515117 LOC101515168
LOC101515218 LOC101515269 LOC101515276 LOC101515310 LOC101515317 LOC101515330 LOC101515383 LOC101515417 LOC101515424 LOC101515430 LOC101515431 LOC101515457 LOC101515502 LOC101515516 LOC101515528 LOC101515533 LOC101515547 LOC101515571 LOC101515613 LOC101515681 LOC101515689 LOC101515709 LOC101515748 LOC101515767 LOC101515776
LOC101515777 LOC101515791 LOC105851110 LOC105851120 LOC105851160 LOC105851191 LOC105851215 LOC105851220 LOC105851235 LOC105851269 LOC105851272 LOC105851332 LOC105851343 LOC105851361 LOC105851502 LOC105851533 LOC105851602 LOC105851638 LOC105851668 LOC105851696 LOC105851755 LOC105851775 LOC105851811 LOC105851822 LOC105851866
LOC105851893 LOC105851993 LOC105852012 LOC105852056 LOC105852076 LOC105852099 LOC105852126 LOC105852264 LOC105852283 LOC105852368 LOC105852377 LOC105852392 LOC105852401 LOC105852403 LOC105852586 LOC105852607 LOC105852644 LOC105852668 LOC105852714 LOC105852748 LOC105852761 LOC105852825 LOC105852826 LOC105852835 LOC105852896
LOC105852926 LOC105852972 LOC105852986 LOC105853004 LOC105853010 LOC105853075 LOC105853090 LOC105853106 PRP1 TRNAA-UGC TRNAP-AGG TRNAS-UGA UGT85K8
